Organism: Solanum lycopersicum
Source: MapMan bin assignment (PLAZA 5.0)

Genes assigned to this bin (1):
- LOC101250048 (protein translocase subunit SECA1, chloroplastic)

MapMan bin: Protein translocation > chloroplast > thylakoid membrane Sec1 translocation system > component SecA1
Identifier: 23.1.5.1
Parent bin: Protein translocation > chloroplast > thylakoid membrane Sec1 translocation system
